Organism: Paraphaeosphaeria sporulosa. Proteins placed by automatic annotation (unreviewed entries).

Member: adenylyl-sulfate kinase (EC 2.7.1.25); sulfate adenylyltransferase (EC 2.7.7.4). Genes: MET3 (CC84DRAFT_1161441, A0A177CT89)
  adenosine 5'-phosphosulfate + ATP = 3'-phosphoadenylyl sulfate + ADP + H(+) [RHEA:24152]
  sulfate + ATP + H(+) = adenosine 5'-phosphosulfate + diphosphate [RHEA:18133]

Pathway: sulfate assimilation (sulfur metabolism) in Paraphaeosphaeria sporulosa.
